MapMan bin: Cell cycle organisation > mitosis and meiosis > meiotic recombination > DNA strand exchange > HOP2-MND1 presynaptic filament stabilization complex > component MND1
Species: Vaccinium macrocarpon
Database: MapMan bin assignment (PLAZA 5.0)
Identifier: 13.3.5.4.5.1
Parent bin: Cell cycle organisation > mitosis and meiosis > meiotic recombination > DNA strand exchange > HOP2-MND1 presynaptic filament stabilization complex

Genes assigned to this bin (1):
- vmacro10828
